MapMan bin: Protein homeostasis > ubiquitin-proteasome system > ubiquitin-fold protein deconjugation > ubiquitin deconjugation > OTU deubiquitinase activities
Species: Marchantia polymorpha
Database: MapMan bin assignment (MapMan store resource 538)
Identifier: 19.2.3.1.2
Parent bin: Protein homeostasis > ubiquitin-proteasome system > ubiquitin-fold protein deconjugation > ubiquitin deconjugation
Child terms with annotated genes: Protein homeostasis > ubiquitin-proteasome system > ubiquitin-fold protein deconjugation > ubiquitin deconjugation > OTU deubiquitinase activities > deubiquitinase (OTU1) (1); Protein homeostasis > ubiquitin-proteasome system > ubiquitin-fold protein deconjugation > ubiquitin deconjugation > OTU deubiquitinase activities > deubiquitinase (OTU2) (1); Protein homeostasis > ubiquitin-proteasome system > ubiquitin-fold protein deconjugation > ubiquitin deconjugation > OTU deubiquitinase activities > deubiquitinase (OTU3-4) (2); Protein homeostasis > ubiquitin-proteasome system > ubiquitin-fold protein deconjugation > ubiquitin deconjugation > OTU deubiquitinase activities > deubiquitinase (OTU5) (1); Protein homeostasis > ubiquitin-proteasome system > ubiquitin-fold protein deconjugation > ubiquitin deconjugation > OTU deubiquitinase activities > deubiquitinase (OTU6-12) (3)

Protein homeostasis > ubiquitin-proteasome system > ubiquitin-fold protein deconjugation > ubiquitin deconjugation > OTU deubiquitinase activities > deubiquitinase (OTU1) (1):
- mapoly0005s0248

Protein homeostasis > ubiquitin-proteasome system > ubiquitin-fold protein deconjugation > ubiquitin deconjugation > OTU deubiquitinase activities > deubiquitinase (OTU2) (1):
mapoly0105s0022

Protein homeostasis > ubiquitin-proteasome system > ubiquitin-fold protein deconjugation > ubiquitin deconjugation > OTU deubiquitinase activities > deubiquitinase (OTU3-4) (2):
- mapoly0048s0067
- mapoly0010s0017

Protein homeostasis > ubiquitin-proteasome system > ubiquitin-fold protein deconjugation > ubiquitin deconjugation > OTU deubiquitinase activities > deubiquitinase (OTU5) (1):
mapoly0036s0154

Protein homeostasis > ubiquitin-proteasome system > ubiquitin-fold protein deconjugation > ubiquitin deconjugation > OTU deubiquitinase activities > deubiquitinase (OTU6-12) (3):
mapoly0015s0108 mapoly0012s0095 mapoly0072s0095
